sulfite oxidation IV

Organism: Rosa multiflora
Source: RmultifloraCyc enzyme list, placed on PMN pathways by enzyme name (computationally predicted pathway/genome database)

Steps:
1. sulfite + dioxygen + H2O => hydrogen peroxide + sulfate (EC 1.8.3.1; SULFITE-OXIDASE-RXN)
   enzyme: sulfite oxidase, encoded by RMU_SC0000131.1_G000026, RMU_SC0000240.1_G000022, RMU_SC0021955.1_G000005, RMU_CO8444955.1_G000001

Genes (4): RMU_SC0000131.1_G000026, RMU_SC0000240.1_G000022, RMU_SC0021955.1_G000005, RMU_CO8444955.1_G000001

Identifier: PWY-5326
Pathway class: Sulfite Oxidation
Evidence in the reference record: computational

Summary (from the reference record of this pathway):
General background: Sulfite is generated endogenously by the metabolism of sulfur-containing amino acids such as methionine and cysteine. In addition, sulfite is formed from sulfur dioxide, an environmental pollutant, and is provided exogenously, either as a constituent of certain fruits, or as a preservative in dried fruits, vegetables and wine [PMID 8586770] [PMID 16407262]. Sulfite in excess will cause damage to the organism, by breaking disulfide bridges (sulfitolysis), forming metabolic inhibitors such as hydroxysulfonates and interfere with the availability of essential cations required for nutrition. About the pathway: Sulfite oxidation is different in plants and animals. In vertebrates the role of sulfite oxidation lays in the detoxification of sulfite derived from the decomposition of sulfur-containing amino acids. Plants assimilate sulfur by reducing sulfate via sulfite to sulfide to form cysteine. One major point is the different location of sulfite oxidase (SO). The enzyme is found in vertebrates in the mitochondria whereas the plant SO has been localized to the peroxisome [PMID 15653809]. Sulfite oxidation constitutes a converse pathway to sulfate assimilation which has been found in chloroplasts. Therefore, peroxisomal sulfite detoxification solves the problem of having two counteracting pathways in the same cell compartment [PMID 16307306]. In contrast to its animal counterpart SO lacks the heme domain, hence being the only known Mo enzyme that possesses no other redox-active centers [PMID 11598126]. It has been demonstrated that the reaction catalyzed by sulfite oxidase involves the conversion of molecular oxygen into hydrogen peroxide [PMID 16407262]. While sulfite produced during the process of sulfate assimilation is fast converted into sulfide, SO has been discussed to serve as 'safety valve' to detoxify increased levels of sulfite [PMID 16307306] which would be harmful to plants. Under such conditions (high sulfite concentration) the catalase in the peroxisomes is inhibited and excess hydrogen peroxide adds sulfite oxidizing capacities in a non-enzymatically way, hence both enzymatic and non-enzymatic steps are involved in the sulfite oxidation in plants [PMID 16407262].
